Organism: Corchorus capsularis. Proteins placed by automatic annotation (unreviewed entries).

Other members. Genes: CCACVL1_07583 (A0A1R3J4V2)

Pathway: flavonoid biosynthesis (secondary metabolite biosynthesis) in Corchorus capsularis.
